EMBL GEMs Chitinophaga terrae Kim and Jung 2007 DSM 23920: Exchange and demand reactions
Organism: Chitinophaga terrae Kim and Jung 2007 DSM 23920
150 reactions.

Boundary reactions, extracellular space, both ways: D-Glucose; H2O; H+; 2-Phosphoglycolate; 3,4-Dihydroxybenzoate; L-Leucine; 3 Hydroxyphenylacetic acid; 4-Hydroxybenzaldehyde; 4-Hydroxy-benzyl alcohol; 4-Hydroxybenzoate; Chloride; 5-Dehydro-D-gluconate; Dextrin; L-Arabinose; Alpha-L-Arabinan (3 subunits); L Arabinitol; Acetaldehyde; Acetate; 4-Amino-4-deoxy-L-arabinose modified core oligosaccharide lipid A; Phosphate; R Acetoin; Adenosine; Ammonium; Adenine; 2-Oxoglutarate; L-Malate; D-Alanyl-D-alanine; L-Asparagine; D-Alanine; L-Glutamine; L-Arginine; D Arabinose; Fe3+; L-Lysine; Ornithine; L-Aspartate; Arsenite; Arsenate; Potassium; L-Proline; Cellobiose; Methanol; Butyrate (n-C4:0); Benzoate; Calcium; Choline sulfate; Citrate; Magnesium; Mn2+; Co2+; Zinc; Succinate; Formate; CO2; Cu2+; Cu+; O2; L-Glutamate; Cytidine; Diacetyl; Deoxyadenosine; Deoxycytidine; Deoxyuridine; (enterobacterial common antigen)x4 core oligosaccharide lipid A; Phosphoethanolamine KDO(2)-lipid (A); D-Galacturonate; Ethanolamine; Ethanol; H2; Fe2+; Enterochelin; Folate; L-Fucose; Fumarate; D-Glucose 1-phosphate; Alpha-D-Galactose 1-phosphate; D-Galactose; L-Galactonate; D-Galactarate; Reduced glutathione; D-Gluconate; D Gluconate; D-Glucarate; D-Glucuronate; Glycine betaine; Glycolate; Glycerol; 4-Amino-4-deoxy-L-arabinose modified core oligosaccharide lipid A (G. metallireducens, variant 2); Guanine; Hydrogen sulfide; Protoheme; 4-Hydroxyphenylacetate; Hypoxanthine; Indole 3 acetaldehyde; L-Idonate; L-Isoleucine; Myo-Inositol; KDO(2)-lipid IV(A); Alpha L Arabinan; Lactose; L-alanine-D-glutamate; Laminaribiose; Laminarin (n=30 repeat units, beta -1,3 glc); L-Lyxose; Maltohexaose; Mannotetraose; Two linked disacharide pentapeptide murein units (uncrosslinked, middle of chain); Two disacharide linked murein units, pentapeptide crosslinked tetrapeptide (A2pm->D-ala) (middle of chain); Two disacharide linked murein units, pentapeptide corsslinked tripeptide (A2pm->A2pm) (middle of chain); Three linked disacharide pentapeptide murein units (uncrosslinked, middle of chain); Three disacharide linked murein units (pentapeptide crosslinked tetrapeptide (A2pm->D-ala) tetrapeptide corsslinked tetrapeptide (A2pm->D-ala)) (middle of chain); Melibiose; Undecaprenyl-diphospho-N-acetylmuramoyl-(N-acetylglucosamine)-L-ala-D-glu-meso-2,6-diaminopimeloyl-D-ala-D-ala; Undecaprenyl diphosphate; NMN; Nitrite; Nitrate; Uridine; Phenylacetic acid; (R)-Pantothenate; Propionate (n-C3:0); Putrescine; Pyridoxine; Pyruvate; Sulfate; L-Valine; Raffinose; Ribitol; D-Ribose; L-Rhamnose; Salmochelin-S4; D-Sorbitol; Shikimate; Sulfite; Sulfur; Thymidine; Thymine; Toluene; Trehalose; Thiosulfate; Undecaprenyl phosphate; Xanthosine; Xylan (12 backbone units, 3 glcur side chain); Xylan (4 backbone units, 1 glcur side chain); Xylan (8 backbone units, 2 glcur side chain); D-Xylose.
Boundary reactions, cytosol, leaves the system: P-Cresol; 5'-deoxyribose; Lipoate (protein bound); Siroheme.